Organism: Nocardioides aurantiacus. Proteins placed by automatic annotation (unreviewed entries).

Sub-pathway: CDP-diacylglycerol from sn-glycerol 3-phosphate
Step 3 of 3: phosphatidate cytidylyltransferase (EC 2.7.7.41). Genes: EDD33_3017 (A0A3N2CXF1)
  a 1,2-diacyl-sn-glycero-3-phosphate + CTP + H(+) = a CDP-1,2-diacyl-sn-glycerol + diphosphate [RHEA:16229]

Pathway: CDP-diacylglycerol biosynthesis (phospholipid metabolism) in Nocardioides aurantiacus.
